Pathway: Efferocytosis - Oratosquilla oratoria (Japanese mantis shrimp)
KEGG pathway oot04148
Organism: Oratosquilla oratoria (Japanese mantis shrimp) (Eukaryotes > Animals > other Arthropods > Crustaceans)
Projected from a reference pathway through KEGG orthologs, so not all of it need apply to this organism.
Only part of this genome's gene assignments is listed here.
Class: Cellular Processes > Transport and catabolism

## Interactions and regulation (reference wiring, genes placed by orthology)
- 143029888 [CASP3] inhibits ATP8A/143028268 [ATP11].
- ATP8A/143028268 [ATP11] binds Cdc50.
- ATP8A/143028268 [ATP11] changes state to Phosphatidylserine.
- 143021692 [ANO4]/143041132 [ANO7] changes state to Phosphatidylserine.
- Phosphatidylserine binds 143024271 [MFGE8].
- Calr binds LRP1.
- LRP1 binds 143035213 [GULP1].
- 143035213 [GULP1] activates Mtl/Rac1.
- 143038370 [MEGF10_11] binds 143035213 [GULP1].
- 143021890 [JAK2] phosphorylates rl.
- Dsor1 phosphorylates rl.
- rl indirectly induces expression of 143036375 [PTGS2].
- 143036375 [PTGS2] indirectly activates Prostaglandin E2.
- 143038551 [CAMK2] phosphorylates 143027812 [P38].
- 143027812 [P38] phosphorylates MAPk-Ak2.
- MAPk-Ak2 changes state to 143038426 [ALOX5] (phosphorylation).
- Vps11 group (Vps11, Vps16A, dor, Vps39, 143017816 [VPS33A]) binds Rab7.
- 143037913 [NR1C3] induces expression of 143024271 [MFGE8].

## Genes
- 143038426: arachidonate 5-lipoxygenase [K00461; EC 1.13.11.34]
- 143037620: arginase [K01476; EC 3.5.3.1]
- 143020477: ornithine decarboxylase-like [K01581; EC 4.1.1.17]
- 143020478: uncharacterized protein LOC143020478 [K01581; EC 4.1.1.17]
- 143020495: antizyme inhibitor 2-like [K01581; EC 4.1.1.17]
- 143029888: caspase-3-like [K02187; EC 3.4.22.56]
- Dsor1 (143025509): mitogen-activated protein kinase kinase 1 [K04368; EC 2.7.12.2]
- rl (143036562): mitogen-activated protein kinase 1/3 [K04371; EC 2.7.11.24]
- Mtl (143027126): Ras-related C3 botulinum toxin substrate 1 [K04392]
- Rac1 (143031159): Ras-related C3 botulinum toxin substrate 1 [K04392]
- Dcp-1 (143035782): (RefSeq) death caspase-1 [K04397; EC 3.4.22.60]
- Crk (143040630): C-crk adapter molecule crk [K04438]
- 143027812: p38 MAP kinase [K04441; EC 2.7.11.24]
- MAPk-Ak2 (143039436): mitogen-activated protein kinase-activated protein kinase 2 [K04443; EC 2.7.11.1]
- 143021890: Janus kinase 2 [K04447; EC 2.7.10.2]
- 143038551: calcium/calmodulin-dependent protein kinase (CaM kinase) II [K04515; EC 2.7.11.17]
- LRP1 (143041495): low-density lipoprotein receptor-related protein 1 (alpha-2-macroglobulin receptor) [K04550]
- 143034379: sphingosine kinase [K04718; EC 2.7.1.91]
- Fak (143036382): (RefSeq) protein tyrosine kinase 2 Fak isoform X1 [K05725; EC 2.7.10.2]
- 143040670: ADAM 17-like protease [K06059; EC 3.4.24.86]
- 143040671: ADAM 17-like protease [K06059; EC 3.4.24.86]
- 143040672: ADAM 17-like protease isoform X1 [K06059; EC 3.4.24.86]
- kuz (143036398): (RefSeq) zinc-dependent metalloprotease kuz isoform X1 [K06704; EC 3.4.24.81]
- Kul (143036689): (RefSeq) kuzbanian-like [K06704; EC 3.4.24.81]
- 143029213: tyrosine-protein phosphatase non-receptor type 11-like isoform X1 [K07293; EC 3.1.3.48]
- Glut1 (143025519): (RefSeq) glucose transporter 1 isoform X1 [K07299]
- 143027243: solute carrier family 2, facilitated glucose transporter member 1-like isoform X1 [K07299]
- Rab14 (143036857): Ras-related protein Rab-14 [K07881]
- Rab7 (143032743): Ras-related protein Rab-7A [K07897; EC 3.6.5.2]
- Calr (143028546): (RefSeq) calreticulin [K08057]
- 143038939: hypoxia-inducible factor 1 alpha [K08268]
- 143037913: peroxisome proliferator-activated receptor gamma [K08530]
- whd (143030950): carnitine O-palmitoyltransferase 1, liver isoform [K08765; EC 2.3.1.21]
- 143034630: carnitine O-palmitoyltransferase 1, liver isoform [K08765; EC 2.3.1.21]
- tgo (143038599): aryl hydrocarbon receptor nuclear translocator [K09097]
- 143041013: pre-B-cell leukemia transcription factor 1 [K09355]
- 143036375: prostaglandin-endoperoxide synthase 2 [K11987; EC 1.14.99.1]
- Ced-12 (143035270): engulfment and cell motility protein 1 [K12366]
- ATP8A (143024713): (RefSeq) ATPase phospholipid transporting 8A1 isoform X1 [K14802; EC 7.6.2.1]
- iPLA2-VIA (143023638): calcium-independent phospholipase A2 [K16343; EC 3.1.1.4]
- 143040052: calcium-independent phospholipase A2 [K16343; EC 3.1.1.4]
- 143024271: lactadherin [K17253]
- 143021692: anoctamin-4 [K19499]
- 143041132: anoctamin-7 [K19501]
- 143034385: vacuolar protein sorting-associated protein 3 [K20177]
- Vps8 (143018605): vacuolar protein sorting-associated protein 8 [K20178]
- Vps11 (143026321): vacuolar protein sorting-associated protein 11 [K20179]
- Vps16A (143018603): vacuolar protein sorting-associated protein 16 [K20180]
- dor (143026497): vacuolar protein sorting-associated protein 18 [K20181]
- 143017816: vacuolar protein sorting-associated protein 33A [K20182]
- Vps39 (143032038): Vam6/Vps39-like protein vacuolar protein sorting-associated protein 39 [K20183]
- 143035213: PTB domain-containing engulfment adapter protein 1 [K23285]
- 143038370: multiple epidermal growth factor-like domains protein 10/11 [K24068]
- 143028268: phospholipid-transporting ATPase [K26934; EC 7.6.2.1]
- Cdc50 (143020996): cell cycle control protein 50 [K26935]
